EMBL GEMs Carnobacterium pleistocenium FTR1: Vitamins and Cofactor Biosynthesis
Organism: Carnobacterium pleistocenium FTR1
5 reactions and 3 genes.
The model file names no subsystems; reactions are grouped by the subsystem or pathway that their identifiers have in BiGG, VMH, KEGG or MetaCyc, so a group may be only a fragment of its pathway.

1. Acyl Carrier Protein Synthase (ACPS), EC 3.6.1.-
   CoA + H2O => 2 H+ + Pantetheine 4'-phosphate + Adenosine 3',5'-bisphosphate  (cytosol)
   Genes: WP_035051411.1

2. Hydroxymethylpyrimidine kinase (CTP) (HMPK2)
   4-Amino-5-hydroxymethyl-2-methylpyrimidine + CTP => 4-Amino-2-methyl-5-phosphomethylpyrimidine + CDP + H+  (cytosol)
   Genes: WP_035054201.1

3. Hydroxymethylpyrimidine kinase (UTP) (HMPK3)
   4-Amino-5-hydroxymethyl-2-methylpyrimidine + UTP => 4-Amino-2-methyl-5-phosphomethylpyrimidine + H+ + UDP  (cytosol)
   Genes: WP_035054201.1

4. Hydroxymethylpyrimidine kinase (GTP) (HMPK4)
   4-Amino-5-hydroxymethyl-2-methylpyrimidine + GTP => 4-Amino-2-methyl-5-phosphomethylpyrimidine + GDP + H+  (cytosol)
   Genes: WP_035054201.1

5. Phosphopantothenate-cysteine ligase (PPNCL), EC 6.3.2.5
   D-4'-Phosphopantothenate + CTP + L-Cysteine => N-((R)-4-Phosphopantothenoyl)-L-cysteine + CDP + H+ + Phosphate  (cytosol)
   Genes: WP_035053303.1